A KEGG organism pathway
Organism: Actinokineospora sp. UTMC 2448 (Prokaryotes > Bacteria > Actinomycetota > Actinokineospora)
Genes are placed on KEGG's reference pathway by orthology. The organism may not use every step.

Reactions
L-Asparagine => L-Aspartate. L-Asparagine + H2O <=> L-Aspartate + Ammonia (R00485, EC 3.5.1.1). Catalysed by L-asparaginase: ansB (Actkin_00196), ansA (Actkin_02039).
3-Cyano-L-alanine => gamma-Glutamyl-beta-cyanoalanine. 3-Cyano-L-alanine + L-Glutamate <=> gamma-Glutamyl-beta-cyanoalanine + H2O (R03970, EC 2.3.2.2). Catalysed by gamma-glutamyltranspeptidase / glutathione hydrolase: ggt_1 (Actkin_00068), ggt_2 (Actkin_05106).
3-Aminopropiononitrile => gamma-Glutamyl-beta-aminopropiononitrile. 3-Aminopropiononitrile + L-Glutamate <=> gamma-Glutamyl-beta-aminopropiononitrile + H2O (R03971, EC 2.3.2.2). Catalysed by gamma-glutamyltranspeptidase / glutathione hydrolase: ggt_1, ggt_2.
Dhurrin => (S)-4-Hydroxymandelonitrile. Dhurrin + H2O <=> (S)-4-Hydroxymandelonitrile + beta-D-Glucose (R10035, EC 3.2.1.21). Catalysed by beta-glucosidase: Actkin_04276, bglX_2 (Actkin_06271); beta-glucosidase: bglB (Actkin_01849), bglA_1 (Actkin_02595), Actkin_02825, bglA_2 (Actkin_04275), Actkin_05309, bglA_4 (Actkin_06276).
Glycine <=> L-Serine. 5,10-Methylenetetrahydrofolate + Glycine + H2O <=> Tetrahydrofolate + L-Serine (R00945, EC 2.1.2.1). Catalysed by glycine hydroxymethyltransferase: glyA2 (Actkin_04518).
Prunasin => Mandelonitrile. Prunasin + H2O <=> Mandelonitrile + D-Glucose (R02558, EC 3.2.1.21). Catalysed by beta-glucosidase: Actkin_04276, bglX_2; beta-glucosidase: bglB, bglA_1, Actkin_02825, bglA_2, Actkin_05309, bglA_4.
Amygdalin => Prunasin. Prunasin + D-Glucose <=> Amygdalin + H2O (R02985, EC 3.2.1.21). Catalysed by beta-glucosidase: Actkin_04276, bglX_2; beta-glucosidase: bglB, bglA_1, Actkin_02825, bglA_2, Actkin_05309, bglA_4.
Lotaustralin => (2R)-2-Hydroxy-2-methylbutanenitrile. Lotaustralin + H2O <=> (2R)-2-Hydroxy-2-methylbutanenitrile + beta-D-Glucose (R10039, EC 3.2.1.21). Catalysed by beta-glucosidase: Actkin_04276, bglX_2; beta-glucosidase: bglB, bglA_1, Actkin_02825, bglA_2, Actkin_05309, bglA_4.
Linamarin => Acetone cyanohydrin. Linamarin + H2O <=> Acetone cyanohydrin + beta-D-Glucose (R10040, EC 3.2.1.21). Catalysed by beta-glucosidase: Actkin_04276, bglX_2; beta-glucosidase: bglB, bglA_1, Actkin_02825, bglA_2, Actkin_05309, bglA_4.

Name of this pathway: Cyanoamino acid metabolism - Actinokineospora sp. UTMC 2448
KEGG pathway actu00460
Class: Metabolism > Metabolism of other amino acids
